7,8-dihydroneopterin triphosphate biosynthesis in Vibrio ziniensis

Class: Cofactor biosynthesis. Proteins placed by automatic annotation (unreviewed entries).

Sub-pathway: 7,8-dihydroneopterin triphosphate from GTP
Step 1 of 1: GTP cyclohydrolase I (EC 3.5.4.16). Genes: folE (G5S32_20780, A0A6G7CQL3)
  GTP + H2O = 7,8-dihydroneopterin 3'-triphosphate + formate + H(+) [RHEA:17473]
